One subsystem of AGORA2 Bradyrhizobium japonicum E109, a genome-scale metabolic model of Bradyrhizobium japonicum E109, version 2.01: 7 reactions and 8 genes.

1. 8-amino-7-oxononanoate synthase, EC 2.3.1.47
   L-alanine + H+ + Pimeloyl-CoA <-> 8-Amino-7-oxononanoate + CO2 + CoA  (cytosol)
   Genes: Bradyrhizobium_japonicum_E109__.RAST.CDS.8107

2. adenosylmethionine-8-amino-7-oxononanoate transaminase, EC 2.6.1.62
   8-Amino-7-oxononanoate + S-Adenosyl-L-methionine <-> S-Adenosyl-4-methylthio-2-oxobutanoate + 7,8-Diaminononanoate  (cytosol)
   Genes: Bradyrhizobium_japonicum_E109__.RAST.CDS.8105

3. dethiobiotin synthase, EC 6.3.3.3
   ATP + CO2 + 7,8-Diaminononanoate -> ADP + Dethiobiotin + 3 H+ + phosphate  (cytosol)
   Genes: Bradyrhizobium_japonicum_E109__.RAST.CDS.8106

4. Biotin synthase, EC 2.8.1.6
   S-Adenosyl-L-methionine + Dethiobiotin + Sulfur -> Biotin + 5-Deoxyadenosine + H+ + L-methionine  (cytosol)
   Genes: Bradyrhizobium_japonicum_E109__.RAST.CDS.6888 or Bradyrhizobium_japonicum_E109__.RAST.CDS.8109

5. Biotin sulfoxide reductase, EC 1.-.-.-
   d-biotin d-sulfoxide + H+ + NADH -> Biotin + H2O + NAD+  (cytosol)
   Genes: Bradyrhizobium_japonicum_E109__.RAST.CDS.3585

6. Biotin sulfoxide reductase, EC 1.-.-.-
   d-biotin d-sulfoxide + H+ + NADPH -> Biotin + H2O + NADP+  (cytosol)
   Genes: Bradyrhizobium_japonicum_E109__.RAST.CDS.3585

7. biotin-carboxyl-carrier-protein:carbon-dioxide ligase (ADP-forming)
   Holocarboxylase (biotin covalent bound to Lys residue of apoC) + ATP + Bicarbonate -> ADP + Carboxybiotin-carboxyl-carrier protein + H+ + phosphate  (cytosol)
   Genes: unknown gene and Bradyrhizobium_japonicum_E109__.RAST.CDS.5771 and Bradyrhizobium_japonicum_E109__.RAST.CDS.5772 and unknown gene

Subsystem: Biotin metabolism